superpathway of pyrimidine ribonucleotides de novo biosynthesis

Organism: Rosa multiflora
Source: RmultifloraCyc enzyme list, placed on PMN pathways by enzyme name (computationally predicted pathway/genome database)

Reaction steps:
[UMP biosynthesis I]
1. 2 ATP + L-glutamine + hydrogen carbonate + H2O => L-glutamate + carbamoyl phosphate + 2 ADP + phosphate + 2 H+ (EC 6.3.5.5; CARBPSYN-RXN)
   enzyme: carbamoyl phosphate synthetase, encoded by RMU_CO8484899.1_G000001, RMU_SC0005322.1_G000010, RMU_SC0000631.1_G000032, RMU_SC0036436.1_G000001, RMU_SC0036437.1_G000001, RMU_SC0008812.1_G000002, RMU_SC0009445.1_G000001, RMU_SC0009785.1_G000029, RMU_SC0003840.1_G000003, RMU_CO8307443.1_G000001, RMU_SSC0000020.1_G000013
2. L-aspartate + carbamoyl phosphate => H+ + N-carbamoyl-L-aspartate + phosphate (EC 2.1.3.2; ASPCARBTRANS-RXN)
   enzyme: aspartate carbamoyltransferase, encoded by RMU_SC0000329.1_G000004, RMU_SC0000546.1_G000042, RMU_SC0002451.1_G000002
3. H+ + N-carbamoyl-L-aspartate => (S)-dihydroorotate + H2O (EC 3.5.2.3; DIHYDROOROT-RXN)
   enzyme: dihydroorotase, encoded by RMU_CO8312885.1_G000001, RMU_SSC0000093.1_G000008
4. an electron-transfer quinone + (S)-dihydroorotate [in] => an electron-transfer quinol + orotate [in] (EC 1.3.5.2; DIHYDROOROTATE-DEHYDROGENASE-RXN; location: inner membrane (sensu Gram-negative Bacteria))
   enzyme: dihydroorotate dehydrogenase, encoded by RMU_SC0000109.1_G000020
5. 5-phospho-α-D-ribose 1-diphosphate + orotate => orotidine 5'-phosphate + diphosphate (EC 2.4.2.10; OROPRIBTRANS-RXN)
   enzyme: orotate phosphoribosyltransferase, encoded by RMU_SC0014404.1_G000005, RMU_SC0000157.1_G000041, RMU_SC0001187.1_G000005, RMU_SC0006814.1_G000003, RMU_SC0002072.1_G000030, RMU_SC0002132.1_G000005, RMU_SC0002263.1_G000067, RMU_SC0002880.1_G000002
6. orotidine 5'-phosphate + H+ => UMP + CO2 (EC 4.1.1.23; OROTPDECARB-RXN)
   enzyme: orotidine-5'-phosphate decarboxylase, encoded by RMU_SC0014404.1_G000005, RMU_SC0000157.1_G000041, RMU_SC0001187.1_G000005, RMU_SC0006814.1_G000003, RMU_SC0002072.1_G000030, RMU_SC0002132.1_G000005, RMU_SC0002263.1_G000067, RMU_SC0002880.1_G000002
[UTP and CTP de novo biosynthesis]
7. ATP + UMP => ADP + UDP (EC 2.7.4.22, 2.7.4.14; RXN-12002)
   enzyme: UMP kinase, encoded by RMU_SC0013806.1_G000003, RMU_SC0015469.1_G000003, RMU_SC0000121.1_G000019, RMU_SC0000335.1_G000002, RMU_SC0006244.1_G000055, RMU_SC0001290.1_G000001, RMU_SC0007404.1_G000013, RMU_SC0007404.1_G000014, RMU_SC0002063.1_G000006, RMU_CO8116228.1_G000001, RMU_CO8168376.1_G000001, RMU_SC0003919.1_G000023, RMU_CO8341585.1_G000001, RMU_SC0004577.1_G000006, RMU_SC0004947.1_G000024, RMU_SSC0000126.1_G000037
8. ATP + UDP => ADP + UTP (EC 2.7.4.6; UDPKIN-RXN)
   no enzyme is linked to this step in the database
9. ATP + UTP + L-glutamine + H2O => 2 H+ + ADP + phosphate + CTP + L-glutamate (EC 6.3.4.2; CTPSYN-RXN)
   enzyme: CTP synthetase, encoded by RMU_SC0022228.1_G000001, RMU_SC0001514.1_G000012, RMU_SC0001865.1_G000001, RMU_SC0038379.1_G000001, RMU_SC0011329.1_G000002, RMU_SC0004581.1_G000001

Genes (47): RMU_CO8484899.1_G000001, RMU_SC0005322.1_G000010, RMU_SC0000631.1_G000032, RMU_SC0036436.1_G000001, RMU_SC0036437.1_G000001, RMU_SC0008812.1_G000002, RMU_SC0009445.1_G000001, RMU_SC0009785.1_G000029, RMU_SC0003840.1_G000003, RMU_CO8307443.1_G000001, RMU_SSC0000020.1_G000013, RMU_SC0000329.1_G000004, RMU_SC0000546.1_G000042, RMU_SC0002451.1_G000002, RMU_CO8312885.1_G000001, RMU_SSC0000093.1_G000008, RMU_SC0000109.1_G000020, RMU_SC0014404.1_G000005, RMU_SC0000157.1_G000041, RMU_SC0001187.1_G000005, RMU_SC0006814.1_G000003, RMU_SC0002072.1_G000030, RMU_SC0002132.1_G000005, RMU_SC0002263.1_G000067, RMU_SC0002880.1_G000002, RMU_SC0013806.1_G000003, RMU_SC0015469.1_G000003, RMU_SC0000121.1_G000019, RMU_SC0000335.1_G000002, RMU_SC0006244.1_G000055, RMU_SC0001290.1_G000001, RMU_SC0007404.1_G000013, RMU_SC0007404.1_G000014, RMU_SC0002063.1_G000006, RMU_CO8116228.1_G000001, RMU_CO8168376.1_G000001, RMU_SC0003919.1_G000023, RMU_CO8341585.1_G000001, RMU_SC0004577.1_G000006, RMU_SC0004947.1_G000024, RMU_SSC0000126.1_G000037, RMU_SC0022228.1_G000001, RMU_SC0001514.1_G000012, RMU_SC0001865.1_G000001, RMU_SC0038379.1_G000001, RMU_SC0011329.1_G000002, RMU_SC0004581.1_G000001

Identifier: PWY0-162
Synonyms: pyrimidine biosynthesis
Pathway class: Pyrimidine Ribonucleotide De Novo Biosynthesis
Part of: superpathway of pyrimidine deoxyribonucleotides de novo biosynthesis
Sub-pathways: UTP and CTP de novo biosynthesis; UMP biosynthesis I
Linked pathways: L-glutamine -> L-glutamine biosynthesis I; L-aspartate -> L-aspartate biosynthesis; CTP -> UTP and CTP dephosphorylation I -> pyrimidine deoxyribonucleotides de novo biosynthesis I
Evidence in the reference record: computational

Summary (from the reference record of this pathway):
General Background Pyrimidine and purine nucleoside triphosphates are the activated precursors of DNA and RNA. The pyrimidine deoxyribonucleoside triphosphates dCTP and dTTP are incorporated into DNA while the ribonucleoside triphosphates CTP and UTP are incorporated into RNA. In addition, their diphosphates form activated derivatives of other molecules, such as UDP-α-D-glucose, CMP-3-deoxy-β-D-manno-octulosonate and dTDP-α-D-fucopyranose, for use in biosynthesis of polysaccharides, glycoproteins and phospholipids [PMID 9576794, 12369616, 16024685, 16669783]. In addition to de novo biosynthesis, salvage pathways reutilize exogenous free bases and nucleosides and some of the resulting pyrimidine nucleotides can enter the de novo biosynthesis pathways (see pyrimidine ribonucleosides salvage I, pyrimidine nucleobases salvage I and pyrimidine deoxyribonucleosides salvage). The de novo biosynthetic pathways consume relatively large amounts of high energy phosphate and reducing power, and thus organisms prefer to use salvage pathways when possible. However, the de novo biosynthetic pathways are necessary when exogenous precursors are limiting. In order to conserve resources, the de novo pathways are regulated both by allosteric enzymes and at the gene expression level. These essential, evolutionarily conserved biosynthetic and salvage pathways are found in both prokaryotes and eukaryotes. The pyrimidine nucleotide de novo biosynthetic pathway derives in part from the central metabolic precursors oxaloacetate and D-ribose 5-phosphate. L-aspartate, a precursor of pyrimidine ribonucleotides, is derived from oxaloacetate, which is generated in the TCA cycle. About This Pathway The de novo biosynthesis of UMP appears to be one of the most ancient biochemical pathways as it is evolutionary conserved in all species. The pathway converts hydrogencarbonate, L-glutamine, L-aspartate and 5-phospho-α-D-ribose 1-diphosphate (PRPP) to UMP (UMP), a pyrimidine nucleotide that can be subsequently converted to all other pyrimidine nucleotides. The enzyme UMP kinase catalyzes the phosphorylation of UMP to form UDP. The eukaryotic enzyme also catalyzes the phosphorylation of CMP to CDP, and was thus named UMP/CMP kinase [PMID 15604701]. The penultimate enzyme in this pathway, nucleoside diphosphate kinase (NDK), catalyzes a reaction in which the terminal phosphate of a nucleoside triphosphate is transferred to a nucleoside diphosphate - in this case, the transfer of a phosphate from the purine ATP to the pyrimidine UDP, forming UTP. The enzyme has a broad substrate specificity, and is involved in the biosynthesis of several nucleoside-triphosphates, including formation of CTP from CDP. Interconversion between thymidine and cytidine nucleotides is possible only at the level of nucleoside triphosphates, by the glutamine (or ammonia)-dependent enzyme CTP synthase.
